External stimuli response > symbiont > lipid biosynthesis
Lonicera japonica, MapMan bin assignment (PLAZA 5.0)

Identifier: 26.10.3
Parent bin: External stimuli response > symbiont
Child terms with annotated genes: External stimuli response > symbiont > lipid biosynthesis > palmitoyl-ACP thioesterase (FatM) (2); External stimuli response > symbiont > lipid biosynthesis > glycerol-3-phosphate acyl transferase (RAM2) (2)

External stimuli response > symbiont > lipid biosynthesis > palmitoyl-ACP thioesterase (FatM) (2):
Lj3A877T96, Lj6A750T88

External stimuli response > symbiont > lipid biosynthesis > glycerol-3-phosphate acyl transferase (RAM2) (2):
- Lju41A28T114
- Lj6A796T84
